A KEGG organism pathway
Organism: Sediminibacterium planctonicum (Prokaryotes > Bacteria > Bacteroidota > Sediminibacterium)
Projected from a reference pathway through KEGG orthologs, so not all of it need apply to this organism.

[Genes]
- trpE (TEGAF0_07190): anthranilate synthase component I [K01657; EC 4.1.3.27]
- TEGAF0_07180: aminodeoxychorismate/anthranilate synthase component II [K01658; EC 4.1.3.27]
- fadD (TEGAF0_17270): AMP-dependent synthetase [K01897; EC 6.2.1.3]
- TEGAF0_20820: AMP-binding protein [K01897; EC 6.2.1.3]
- TEGAF0_03100: mannan endo-1,4-beta-mannosidase [K01218; EC 3.2.1.78]
- TEGAF0_11660: riboflavin biosynthesis protein RibD [K11752; EC 3.5.4.26, 1.1.1.193]
- TEGAF0_05690: protein translocase subunit SecDF [K12257]
- TEGAF0_10720: hypothetical protein [K03073]
- TEGAF0_03990: hypothetical protein [K03075]
- secY (TEGAF0_01000): protein translocase subunit SecY [K03076]
- secA (TEGAF0_12340): protein translocase subunit SecA [K03070; EC 7.4.2.8]
- ftsY (TEGAF0_03610): signal recognition particle receptor FtsY [K03110]
- ffh (TEGAF0_23780): signal recognition particle protein [K03106; EC 3.6.5.4]

[Compounds on the reference map, across all species]
Oxygen; Orthophosphate; Sulfate; Succinate semialdehyde; 4-Aminobutanoate; L-Noradrenaline; L-Adrenaline; L-Fucose; N-Butyryl-L-homoserine lactone; N-(3-Oxooctanoyl)homoserine lactone; N-Heptanoylhomoserine lactone; N-(3-Hydroxy-7-cis-tetradecenoyl)homoserine lactone; 2-Heptyl-3-hydroxy-quinolone; AI-2; 3',5'-Cyclic diGMP; CAI-1; N-Acyl-L-homoserine lactone; cis-11-Methyl-2-dodecenoic acid; 2-Heptyl-4(1H)-quinolone; N-(4-Coumaroyl)-L-homoserine lactone; (4S)-4-Hydroxy-5-phosphooxypentane-2,3-dione; N-(3-Hydroxybutanoyl)-L-homoserine lactone; N-Hexanoyl-L-homoserine lactone; N-(3-Oxohexanoyl)-L-homoserine lactone; N-Octanoyl-L-homoserine lactone; N-3-Hydroxyoctanoyl-L-homoserine lactone; N-3-Oxo-dodecanoyl-L-homoserine lactone; cis-2-Dodecenoic acid; AIP-1; CSP; CSP; Blp; SHP2; SHP3; cCF10; iCF10; cAD1; iAD1; ComX pheromone; PhrA pentapeptide; PhrC pentapeptide; PhrE pentapeptide; PhrF pentapeptide; PhrG pentapeptide; PhrH pentapeptide; PhrK pentapeptide; NprX peptide; PapR peptide; AIP-2; AIP-3; AIP-4; AgrD peptide; AgrD1 peptide; GBAP; R-THMF

This pathway is Quorum sensing - Sediminibacterium planctonicum.
KEGG pathway sedt02024
Class: Cellular Processes > Cellular community - prokaryotes

Quorum sensing (QS) is a regulatory system that allows bacteria to share information about cell density and adjust gene expression accordingly. All QS bacteria produce and release chemical signal molecules called autoinducers (AIs) that increase in concentration as a function of cell density. The most commonly studied AIs belong to one of the following three categories: acylated homoserine lactones, also referred to as AI-1, used by Gram-negative bacteria; peptide signals, used by Gram-positive bacteria; and AI-2, used by both Gram-negative and Gram-positive bacteria. QS can be divided into at least 4 steps: production of AIs by the bacterial cell; release of AIs, either actively or passively, into the surrounding environment; recognition of AIs by specific receptors; and leading to changes in gene regulation once they exceed a threshold concentration. The processes controlled by QS include virulence, competence, conjugation, antibiotic production, motility, sporulation, and biofilm formation.

[Related pathways]
- Flagellar assembly
